# Monobactam biosynthesis - Mycobacterium lentiflavum
KEGG pathway mlw00261
Organism: Mycobacterium lentiflavum (Prokaryotes > Bacteria > Actinomycetota > Mycobacterium)
Derived from the reference map by orthology, which does not show that the pathway is active here.
Class: Metabolism > Biosynthesis of other secondary metabolites

## Reactions
L-Aspartate => 4-Phospho-L-aspartate. ATP + L-Aspartate <=> ADP + 4-Phospho-L-aspartate (R00480, EC 2.7.2.4). Catalysed by aspartate kinase: MJO58_26000.
Sulfate => Adenylyl sulfate. ATP + Sulfate <=> Diphosphate + Adenylyl sulfate (R00529, EC 2.7.7.4). Catalysed by bifunctional enzyme CysN/CysC: cysC (MJO58_20385), cysC (MJO58_20970); sulfate adenylyltransferase subunit 2: cysD (MJO58_20390), cysD (MJO58_20965).
Pyruvate + L-Aspartate 4-semialdehyde => (2S,4S)-4-Hydroxy-2,3,4,5-tetrahydrodipicolinate. L-Aspartate 4-semialdehyde + Pyruvate <=> (2S,4S)-4-Hydroxy-2,3,4,5-tetrahydrodipicolinate + H2O (R10147, EC 4.3.3.7). Catalysed by 4-hydroxy-tetrahydrodipicolinate synthase: dapA (MJO58_09655), MJO58_19805.
(2S,4S)-4-Hydroxy-2,3,4,5-tetrahydrodipicolinate => 2,3,4,5-Tetrahydrodipicolinate. 2,3,4,5-Tetrahydrodipicolinate + NAD+ + H2O <=> (2S,4S)-4-Hydroxy-2,3,4,5-tetrahydrodipicolinate + NADH + H+ (R04198, EC 1.17.1.8). Catalysed by 4-hydroxy-tetrahydrodipicolinate reductase: MJO58_09535, dapB (MJO58_09545).
(2S,4S)-4-Hydroxy-2,3,4,5-tetrahydrodipicolinate => 2,3,4,5-Tetrahydrodipicolinate. 2,3,4,5-Tetrahydrodipicolinate + NADP+ + H2O <=> (2S,4S)-4-Hydroxy-2,3,4,5-tetrahydrodipicolinate + NADPH + H+ (R04199, EC 1.17.1.8). Catalysed by 4-hydroxy-tetrahydrodipicolinate reductase: MJO58_09535, dapB.

## Other genes on the map
MJO58_25995: aspartate-semialdehyde dehydrogenase [K00133; EC 1.2.1.11]
